A KEGG organism pathway
Organism: Candidatus Westeberhardia cardiocondylae (Prokaryotes > Bacteria > Enterobacteria > Westeberhardia)
The steps and any description are KEGG's general ones. This genome's genes are matched to them by orthology.
Only part of this genome's gene assignments is listed here.

## Reaction sequence 1
(1) Acetyl-CoA <=> Acetyl phosphate. Acetyl-CoA + Orthophosphate <=> CoA + Acetyl phosphate (R00230, EC 2.3.1.8). Catalysed by phosphate acetyltransferase: pta (WEOB_388).
(2) Acetyl phosphate <=> Acetate. ATP + Acetate <=> ADP + Acetyl phosphate (R00315, EC 2.7.2.1). Catalysed by acetate kinase: ackA (WEOB_389).

## Further reactions
  Acetyl-CoA => Malonyl-CoA. ATP + Acetyl-CoA + HCO3- <=> ADP + Orthophosphate + Malonyl-CoA (R00742, EC 6.4.1.2). Catalysed by acetyl-CoA carboxylase, biotin carboxylase subunit: accC (WEOB_374); acetyl-CoA carboxylase carboxyl transferase subunit alpha: accA (WEOB_363); acetyl-CoA carboxylase carboxyl transferase subunit beta: accD (WEOB_386); acetyl-CoA carboxylase biotin carboxyl carrier protein: accB (WEOB_375).
  10-Formyltetrahydrofolate => 5,10-Methenyltetrahydrofolate. 5,10-Methenyltetrahydrofolate + H2O <=> 10-Formyltetrahydrofolate + H+ (R01655, EC 3.5.4.9). Catalysed by methylenetetrahydrofolate dehydrogenase (NADP+) / methenyltetrahydrofolate cyclohydrolase: folD (WEOB_328).
  5,10-Methenyltetrahydrofolate => 5,10-Methylenetetrahydrofolate. 5,10-Methylenetetrahydrofolate + NADP+ <=> 5,10-Methenyltetrahydrofolate + NADPH (R01220, EC 1.5.1.5). Catalysed by methylenetetrahydrofolate dehydrogenase (NADP+) / methenyltetrahydrofolate cyclohydrolase: folD.

This pathway is Carbon fixation pathways in prokaryotes - Candidatus Westeberhardia cardiocondylae.
KEGG pathway wca00720
Class: Metabolism > Energy metabolism

Carbon fixation is an important pathway for autotrophs living in various environments. Plants and cyanobacteria fix CO2 as organic compounds using solar energy mainly by the reductive pentose phosphate cycle (also called Calvin cycle, Calvin-Benson cycle, or Calvin-Benson-Bassham cycle). There are, at least, five additional carbon fixation pathways known to exist in autotrophic bacteria and archaea, which differ in reducing compounds, energy source, and oxygen sensitivity of enzymes. (i) The reductive citric acid cycle (Arnon-Buchanan cycle) is found in microaerophiles and anaerobes, such as green sulfur bacteria. In one complete turn of this cycle, four molecules of CO2 are fixed by the enzymes that are sensitive to oxygen, resulting in the production of one molecule of oxaloacetate, which is itself an intermediate of the cycle. (ii) The reductive acetyl-CoA pathway (Wood-Ljungdahl pathway) is found in strictly anaerobic bacteria and archaea (Proteobacteria, Planctomycetes, Spirochaetes, and Euryarchaeota), some of which are methane-forming. A bifunctional enzyme, carbon monoxide dehydrogenase/acetyl-CoA synthase, catalyzes the reactions from CO2 to CO and from CO2 to a methyl group, and then to generate acetyl-CoA. (iii) The 3-hydroxypropionate bicycle is found in some green non-sulphur bacteria of the family Chloroflexaceae. In one complete turn of this bicycle, three molecules of bicarbonate are converted into one molecule of pyruvate. In addition, this bicycle provides the secondary benefit of useful intermediates for biosynthesis: acetyl-CoA, glyoxylate, and succinyl-CoA. (iv) The hydroxypropionate-hydroxybutyrate cycle is found in aerobic Crenarchaeota, Acidianus, Metallosphaera, and Sulfolobales. Some of the intermediates and the carboxylation reactions are the same as in the 3-hydroxypropionate bicycle. One complete turn of this cycle generates two molecules of acetyl-CoA, one of which is reutilized in the the cycle and the other is removed for cell material biosynthesis. (v) The dicarboxylate-hydroxybutyrate cycle was named after its intermediates: succinate (a kind of dicarboxylate) and hydroxybutyrate. This cycle has been found only in Ignicoccus hospitals, a strictly anaerobic hyperthermophilic archaea. Recent genome study suggests that this cycle may exist in Desulfurococcales (to which Ignicoccus belongs) and Thermoproteales (a taxon close to the origin of archaea). The first half of the cycle, from acetyl-CoA to succinate-CoA, corresponds to the reductive citric acid cycle and the latter half of the cycle, from succinate-CoA to two molecules of acetyl-CoA, corresponds to the hydroxypropionate-hydroxybutyrate cycle.

## Modules complete in this genome
  Phosphate acetyltransferase-acetate kinase pathway, acetyl-CoA => acetate (M00579)
